Organism: Synechococcus elongatus PCC 7942 FACHB-805, genome GCF_000012525.1 (Cyanobacteriota); 3 of 6 orthologous groups of one pathway present.

- PpsA, Phosphoenolpyruvate synthase/pyruvate phosphate dikinase (COG0574; EC 2.7.9.1;EC 2.7.9.2): SYNPCC7942_RS04050 (WP_011377725.1, 838 aa)
  pyruvate + phosphate + ATP = phosphoenolpyruvate + AMP + diphosphate + H(+); pyruvate + ATP + H2O = phosphoenolpyruvate + AMP + phosphate + 2 H(+)
- Fbp, Fructose-1,6-bisphosphatase (COG0158; EC 3.1.3.11): SYNPCC7942_RS11870 (WP_011378409.1, 344 aa)
  beta-D-fructose 1,6-bisphosphate + H2O = beta-D-fructose 6-phosphate + phosphate
- SuhB, Archaeal fructose-1,6-bisphosphatase (COG0483; EC 3.1.3.11): SYNPCC7942_RS08960 (WP_011244639.1, 272 aa), SYNPCC7942_RS13150 (WP_011243838.1, 273 aa)
  beta-D-fructose 1,6-bisphosphate + H2O = beta-D-fructose 6-phosphate + phosphate
Not found in this genome: PckA (COG1866), PckG (COG1274), FbpC (COG3855)

Pathway or system: Gluconeogenesis.
